One subsystem of EMBL GEMs Methylophilus methylotrophus DSM 46235 ATCC 53528, a genome-scale metabolic model of Methylophilus methylotrophus DSM 46235 ATCC 53528: 36 reactions and 17 genes.
The model file names no subsystems; reactions are grouped by the subsystem or pathway that their identifiers have in BiGG, VMH, KEGG or MetaCyc, so a group may be only a fragment of its pathway.

1. 2 Phosphoglycolate transport inout via proton symport
   H+ [extracellular space] + 2-Phosphoglycolate [extracellular space] ⇌ 2-Phosphoglycolate [cytosol] + H+ [cytosol]

2. L asparagine reversible transport via proton symport
   L-Asparagine [extracellular space] + H+ [extracellular space] ⇌ L-Asparagine [cytosol] + H+ [cytosol]

3. Cadminum transport out via antiport
   Cadmium [cytosol] + H+ [extracellular space] + Potassium [extracellular space] → H+ [cytosol] + Potassium [cytosol] + Cadmium [extracellular space]
   Genes: WP_026295163.1

4. Cobalt (Co+2) transport via diffusion (extracellular to cytoplasm)
   Co2+ [cytosol] ⇌ Co2+ [extracellular space]
   Genes: WP_018986179.1

5. Chromate transport out via proton antiport
   H+ [extracellular space] + Chromate [cytosol] → H+ [cytosol] + Chromate [extracellular space]
   Genes: WP_018986843.1

6. Cytosine transport in via proton symport
   Cytosine [extracellular space] + H+ [extracellular space] → Cytosine [cytosol] + H+ [cytosol]

7. Copper export via ATPase, EC 3.6.3.4
   ATP [cytosol] + Cu2+ [cytosol] + H2O [cytosol] → ADP [cytosol] + H+ [cytosol] + Phosphate [cytosol] + Cu2+ [extracellular space]
   Genes: WP_018986700.1

8. L cystine transport via ABC system
   ATP [cytosol] + H2O [cytosol] + L-Cystathionine [extracellular space] → ADP [cytosol] + L-Cystathionine [cytosol] + H+ [cytosol] + Phosphate [cytosol]

9. D-alanine transport via proton symport
   D-Alanine [extracellular space] + H+ [extracellular space] ⇌ D-Alanine [cytosol] + H+ [cytosol]
   Genes: WP_018986234.1

10. Dodecanoate transport via proton symport
   Dodecanoate (n-C12:0) [periplasm] + H+ [periplasm] → Dodecanoate (n-C12:0) [cytosol] + H+ [cytosol]

11. D-serine transport via proton symport
   H+ [extracellular space] + D-Serine [extracellular space] ⇌ H+ [cytosol] + D-Serine [cytosol]
   Genes: WP_018986234.1

12. Iron (II) transport via ABC system
   ATP [cytosol] + H2O [cytosol] + Fe2+ [extracellular space] → ADP [cytosol] + Fe2+ [cytosol] + H+ [cytosol] + Phosphate [cytosol]
   Genes: WP_018986987.1 or (WP_018987294.1 and WP_033413222.1)

13. Iron (III) transport via ABC system, EC 3.6.3.30
   ATP [cytosol] + H2O [cytosol] + Fe3+ [extracellular space] → ADP [cytosol] + Fe3+ [cytosol] + H+ [cytosol] + Phosphate [cytosol]
   Genes: WP_018987294.1 and WP_033413222.1

14. Formate transport in via proton symport
   Formate [extracellular space] + H+ [extracellular space] → Formate [cytosol] + H+ [cytosol]
   Genes: WP_026295413.1

15. D galactose transport in via proton symport
   D-Galactose [extracellular space] + H+ [extracellular space] → D-Galactose [cytosol] + H+ [cytosol]
   Genes: WP_018986568.1

16. L glutamate transport via proton symport  reversible
   L-Glutamate [extracellular space] + H+ [extracellular space] ⇌ L-Glutamate [cytosol] + H+ [cytosol]
   Genes: WP_026295579.1

17. Glycogen transport in
   Glycogen [extracellular space] → Glycogen [cytosol]

18. H2CO3TP
   Carbonic acid [extracellular space] ⇌ Carbonic acid [cytosol]

19. Hexadecanoate transport via proton symport
   H+ [periplasm] + Hexadecanoate (n-C16:0) [periplasm] → H+ [cytosol] + Hexadecanoate (n-C16:0) [cytosol]
   Genes: WP_018987418.1

20. MALTHPabc
   ATP [cytosol] + H2O [cytosol] + Maltoheptaose [extracellular space] → ADP [cytosol] + H+ [cytosol] + Maltoheptaose [cytosol] + Phosphate [cytosol]

21. MAN6P transport inout via proton symport
   H+ [extracellular space] + D-Mannose 6-phosphate [extracellular space] ⇌ H+ [cytosol] + D-Mannose 6-phosphate [cytosol]

22. Magnesium transport in/out via permease (no H+)
   Magnesium [extracellular space] → Magnesium [cytosol]
   Genes: WP_018986179.1 or WP_018986251.1

23. Nickel transport via ABC system, EC 3.6.3.24
   ATP [cytosol] + H2O [cytosol] + Nickel [extracellular space] → ADP [cytosol] + H+ [cytosol] + Nickel [cytosol] + Phosphate [cytosol]

24. Nitrate transport in via proton symport
   H+ [extracellular space] + Nitrate [extracellular space] → H+ [cytosol] + Nitrate [cytosol]
   Genes: WP_018986409.1

25. O-antigen unit (O5) translocase
   H+ [periplasm] + Undecaprenyl diphosphate galactose-rhamnose-mannose-abequose-acetyl [cytosol] → H+ [cytosol] + Undecaprenyl diphosphate galactose-rhamnose-mannose-abequose-acetyl [periplasm]

26. O-antigen unit (O5) translocase
   Undecaprenyl diphosphate galactose-rhamnose-mannose-abequose-acetyl [periplasm] → Undecaprenyl diphosphate galactose-rhamnose-mannose-abequose-acetyl [extracellular space]

27. Octadecanoate transport via proton symport
   H+ [periplasm] + Octadecanoate (n-C18:0) [periplasm] → H+ [cytosol] + Octadecanoate (n-C18:0) [cytosol]
   Genes: WP_018985835.1

28. Octadecenoate transport via proton symport
   H+ [periplasm] + Octadecenoate (n-C18:1) [periplasm] → H+ [cytosol] + Octadecenoate (n-C18:1) [cytosol]
   Genes: WP_018985835.1

29. SKMt2
   H+ [extracellular space] + Shikimate [extracellular space] ⇌ H+ [cytosol] + Shikimate [cytosol]
   Genes: WP_018986223.1

30. Sulfate transport in via proton symport
   H+ [extracellular space] + Sulfate [extracellular space] → H+ [cytosol] + Sulfate [cytosol]
   Genes: WP_018986807.1

31. Sulfur diffusion
   Sulfur [extracellular space] ⇌ Sulfur [cytosol]
   Genes: none (spontaneous)

32. Sulfate transport via ABC system, EC 3.6.3.25
   ATP [cytosol] + H2O [cytosol] + Sulfate [extracellular space] → ADP [cytosol] + H+ [cytosol] + Phosphate [cytosol] + Sulfate [cytosol]
   Genes: WP_018986807.1

33. Thiosulfate transport via ABC system, EC 3.6.3.25
   ATP [cytosol] + H2O [cytosol] + Thiosulfate [extracellular space] → ADP [cytosol] + H+ [cytosol] + Phosphate [cytosol] + Thiosulfate [cytosol]
   Genes: WP_018986807.1

34. Tetradecanoate transport via proton symport
   H+ [periplasm] + Tetradecanoate (n-C14:0) [periplasm] → H+ [cytosol] + Tetradecanoate (n-C14:0) [cytosol]

35. Urate permease
   H+ [extracellular space] + Urate [extracellular space] ⇌ H+ [cytosol] + Urate [cytosol]

36. Zinc transport out via antiport
   Zinc [cytosol] + H+ [extracellular space] + Potassium [extracellular space] → H+ [cytosol] + Potassium [cytosol] + Zinc [extracellular space]
   Genes: WP_026295163.1

Subsystem: Transport